A KEGG organism pathway
Organism: Arcobacter cloacae (Prokaryotes > Bacteria > Campylobacterota > Arcobacter)
The steps and any description are KEGG's general ones. This genome's genes are matched to them by orthology.

[Reaction sequence 1 (genes listed for only part of it)]
1) D-Erythrose 4-phosphate <=> 4-Phospho-D-erythronate. Reaction R01825. No gene is listed for this step.
2) 4-Phospho-D-erythronate <=> 2-Oxo-3-hydroxy-4-phosphobutanoate. Reaction R04210. No gene is listed for this step.
3) 2-Oxo-3-hydroxy-4-phosphobutanoate <=> O-Phospho-4-hydroxy-L-threonine. Reaction R05085. No gene is listed for this step.
4) O-Phospho-4-hydroxy-L-threonine => 2-Amino-3-oxo-4-phosphonooxybutyrate. O-Phospho-4-hydroxy-L-threonine + NAD+ <=> 2-Amino-3-oxo-4-phosphonooxybutyrate + NADH + H+ (R05681, EC 1.1.1.262). Catalysed by 4-hydroxythreonine-4-phosphate dehydrogenase: pdxA (ACLO_0797).
5) 2-Amino-3-oxo-4-phosphonooxybutyrate => 3-Amino-2-oxopropyl phosphate. 2-Amino-3-oxo-4-phosphonooxybutyrate <=> 3-Amino-2-oxopropyl phosphate + CO2 (R07406, EC 1.1.1.262). Catalysed by 4-hydroxythreonine-4-phosphate dehydrogenase: pdxA.
6) 3-Amino-2-oxopropyl phosphate => Pyridoxine phosphate. 3-Amino-2-oxopropyl phosphate + 1-Deoxy-D-xylulose 5-phosphate <=> Pyridoxine phosphate + Orthophosphate + 2 H2O (R05838, EC 2.6.99.2). Catalysed by pyridoxine 5-phosphate synthase: pdxJ (ACLO_0798).
7) Pyridoxine phosphate => Pyridoxal phosphate. Pyridoxine phosphate + Oxygen <=> Hydrogen peroxide + Pyridoxal phosphate (R00278, EC 1.4.3.5). Catalysed by pyridoxamine 5'-phosphate oxidase: pdxH (ACLO_1753).

[Further reactions]
  O-Phospho-4-hydroxy-L-threonine => 4-Hydroxy-L-threonine. O-Phospho-4-hydroxy-L-threonine + H2O <=> 4-Hydroxy-L-threonine + Orthophosphate (R05086, EC 4.2.3.1). Catalysed by threonine synthase: thrC (ACLO_2344).
  Pyridoxine <=> Pyridoxal. Pyridoxine + Oxygen <=> Pyridoxal + Hydrogen peroxide (R01711, EC 1.4.3.5). Catalysed by pyridoxamine 5'-phosphate oxidase: pdxH.
  Pyridoxamine phosphate => Pyridoxal phosphate. Pyridoxamine phosphate + H2O + Oxygen <=> Pyridoxal phosphate + Ammonia + Hydrogen peroxide (R00277, EC 1.4.3.5). Catalysed by pyridoxamine 5'-phosphate oxidase: pdxH.
  Pyridoxamine <=> Pyridoxal. Pyridoxamine + H2O + Oxygen <=> Pyridoxal + Ammonia + Hydrogen peroxide (R01710, EC 1.4.3.5). Catalysed by pyridoxamine 5'-phosphate oxidase: pdxH.

The pathway described above: Vitamin B6 metabolism - Arcobacter cloacae
KEGG pathway aclo00750
Class: Metabolism > Metabolism of cofactors and vitamins
